# C.cajan_38743 targets

Organism: Cajanus cajan
Source: PlantRegMap
Method: promoter motif matches that lie in conserved elements or pass the FunTFBS conservation filter

Targets with a functional binding site (FunTFBS) (10):
C.cajan_00457, C.cajan_10799, C.cajan_30680, C.cajan_41336, C.cajan_11492, C.cajan_15646, C.cajan_25827, C.cajan_00458, C.cajan_30000, C.cajan_26922

Targets with a motif in a conserved element (39):
C.cajan_38974 C.cajan_19581 C.cajan_38246 C.cajan_11511 C.cajan_26656 C.cajan_11981 C.cajan_05220 C.cajan_04021 C.cajan_10115 C.cajan_16429 C.cajan_25761 C.cajan_09926 C.cajan_38124 C.cajan_04080 C.cajan_04479 C.cajan_03680 C.cajan_06831 C.cajan_06198 C.cajan_27306 C.cajan_13651 C.cajan_25408 C.cajan_34209 C.cajan_18776 C.cajan_33461 C.cajan_27538
C.cajan_29131 C.cajan_07286 C.cajan_24857 C.cajan_32877 C.cajan_40746 C.cajan_11032 C.cajan_01869 C.cajan_43785 C.cajan_38961 C.cajan_34763 C.cajan_01352 C.cajan_36236 C.cajan_10538 C.cajan_14800
